Pathway: Fatty acid biosynthesis - Aeromonas media
KEGG pathway amed00061
Organism: Aeromonas media (Prokaryotes > Bacteria > other Gammaproteobacteria > Aeromonas)
Genes are placed on KEGG's reference pathway by orthology. The organism may not use every step.
Only part of this genome's gene assignments is listed here.
Class: Metabolism > Lipid metabolism

Fatty acid biosynthesis, elongation (module M00083, complete in this genome)
Step 1: Acetyl-[acyl-carrier protein] + Malonyl-[acyl-carrier protein] => Acetoacetyl-[acp]. Acetyl-[acyl-carrier protein] + Malonyl-[acyl-carrier protein] <=> Acetoacetyl-[acp] + CO2 + Acyl-carrier protein (R04355, EC 2.3.1.41). Catalysed by 3-oxoacyl-[acyl-carrier-protein] synthase I: B224_2710.
Step 2: Acetoacetyl-[acp] <=> (3R)-3-Hydroxybutanoyl-[acyl-carrier protein]. (3R)-3-Hydroxybutanoyl-[acyl-carrier protein] + NADP+ <=> Acetoacetyl-[acp] + NADPH + H+ (R04533, EC 1.1.1.100). Catalysed by 3-oxoacyl-[acyl-carrier protein] reductase: B224_2527.
Step 3: (3R)-3-Hydroxybutanoyl-[acyl-carrier protein] <=> But-2-enoyl-[acyl-carrier protein]. (3R)-3-Hydroxybutanoyl-[acyl-carrier protein] <=> But-2-enoyl-[acyl-carrier protein] + H2O (R04428, EC 4.2.1.59). Catalysed by 3-hydroxyacyl-[acyl-carrier protein] dehydratase / trans-2-decenoyl-[acyl-carrier protein] isomerase: B224_2315; 3-hydroxyacyl-[acyl-carrier-protein] dehydratase: B224_4049.
Step 4: But-2-enoyl-[acyl-carrier protein] <=> Butyryl-[acp]. Butyryl-[acp] + NAD+ <=> But-2-enoyl-[acyl-carrier protein] + NADH + H+ (R04429, EC 1.3.1.9). Catalysed by enoyl-[acyl-carrier protein] reductase / trans-2-enoyl-CoA reductase (NAD+): B224_5288.
Step 5: Butyryl-[acp] + Malonyl-[acyl-carrier protein] => 3-Oxohexanoyl-[acp]. Butyryl-[acp] + Malonyl-[acyl-carrier protein] <=> 3-Oxohexanoyl-[acp] + CO2 + Acyl-carrier protein (R04952, EC 2.3.1.41). Catalysed by 3-oxoacyl-[acyl-carrier-protein] synthase I: B224_2710.
Step 6: 3-Oxohexanoyl-[acp] <=> (3R)-3-Hydroxyhexanoyl-[acyl-carrier protein]. (3R)-3-Hydroxyhexanoyl-[acyl-carrier protein] + NADP+ <=> 3-Oxohexanoyl-[acp] + NADPH + H+ (R04953, EC 1.1.1.100). Catalysed by 3-oxoacyl-[acyl-carrier protein] reductase: B224_2527.
Step 7: (3R)-3-Hydroxyhexanoyl-[acyl-carrier protein] <=> trans-Hex-2-enoyl-[acp]. (3R)-3-Hydroxyhexanoyl-[acyl-carrier protein] <=> trans-Hex-2-enoyl-[acp] + H2O (R04954, EC 4.2.1.59). Catalysed by 3-hydroxyacyl-[acyl-carrier protein] dehydratase / trans-2-decenoyl-[acyl-carrier protein] isomerase: B224_2315; 3-hydroxyacyl-[acyl-carrier-protein] dehydratase: B224_4049.
Step 8: trans-Hex-2-enoyl-[acp] <=> Hexanoyl-[acp]. Hexanoyl-[acp] + NAD+ <=> trans-Hex-2-enoyl-[acp] + NADH + H+ (R04955, EC 1.3.1.9). Catalysed by enoyl-[acyl-carrier protein] reductase / trans-2-enoyl-CoA reductase (NAD+): B224_5288.
Step 9: Hexanoyl-[acp] + Malonyl-[acyl-carrier protein] => 3-Oxooctanoyl-[acp]. Hexanoyl-[acp] + Malonyl-[acyl-carrier protein] <=> 3-Oxooctanoyl-[acp] + CO2 + Acyl-carrier protein (R04957, EC 2.3.1.41). Catalysed by 3-oxoacyl-[acyl-carrier-protein] synthase I: B224_2710.
Step 10: 3-Oxooctanoyl-[acp] <=> (3R)-3-Hydroxyoctanoyl-[acyl-carrier protein]. (3R)-3-Hydroxyoctanoyl-[acyl-carrier protein] + NADP+ <=> 3-Oxooctanoyl-[acp] + NADPH + H+ (R04536, EC 1.1.1.100). Catalysed by 3-oxoacyl-[acyl-carrier protein] reductase: B224_2527.
Step 11: (3R)-3-Hydroxyoctanoyl-[acyl-carrier protein] <=> trans-Oct-2-enoyl-[acp]. (3R)-3-Hydroxyoctanoyl-[acyl-carrier protein] <=> trans-Oct-2-enoyl-[acp] + H2O (R04537, EC 4.2.1.59). Catalysed by 3-hydroxyacyl-[acyl-carrier protein] dehydratase / trans-2-decenoyl-[acyl-carrier protein] isomerase: B224_2315; 3-hydroxyacyl-[acyl-carrier-protein] dehydratase: B224_4049.
Step 12: trans-Oct-2-enoyl-[acp] <=> Octanoyl-[acp]. Octanoyl-[acp] + NAD+ <=> trans-Oct-2-enoyl-[acp] + NADH + H+ (R04958, EC 1.3.1.9). Catalysed by enoyl-[acyl-carrier protein] reductase / trans-2-enoyl-CoA reductase (NAD+): B224_5288.
Step 13: Octanoyl-[acp] + Malonyl-[acyl-carrier protein] => 3-Oxodecanoyl-[acp]. Octanoyl-[acp] + Malonyl-[acyl-carrier protein] <=> 3-Oxodecanoyl-[acp] + CO2 + Acyl-carrier protein (R04960, EC 2.3.1.41). Catalysed by 3-oxoacyl-[acyl-carrier-protein] synthase I: B224_2710.
Step 14: 3-Oxodecanoyl-[acp] <=> (3R)-3-Hydroxydecanoyl-[acyl-carrier protein]. (3R)-3-Hydroxydecanoyl-[acyl-carrier protein] + NADP+ <=> 3-Oxodecanoyl-[acp] + NADPH (R04534, EC 1.1.1.100). Catalysed by 3-oxoacyl-[acyl-carrier protein] reductase: B224_2527.
Step 15: (3R)-3-Hydroxydecanoyl-[acyl-carrier protein] <=> trans-Dec-2-enoyl-[acp]. (3R)-3-Hydroxydecanoyl-[acyl-carrier protein] <=> trans-Dec-2-enoyl-[acp] + H2O (R04535, EC 4.2.1.59). Catalysed by 3-hydroxyacyl-[acyl-carrier protein] dehydratase / trans-2-decenoyl-[acyl-carrier protein] isomerase: B224_2315; 3-hydroxyacyl-[acyl-carrier-protein] dehydratase: B224_4049.
Step 16: trans-Dec-2-enoyl-[acp] <=> Decanoyl-[acp]. Decanoyl-[acp] + NAD+ <=> trans-Dec-2-enoyl-[acp] + NADH + H+ (R04961, EC 1.3.1.9). Catalysed by enoyl-[acyl-carrier protein] reductase / trans-2-enoyl-CoA reductase (NAD+): B224_5288.
Step 17: Decanoyl-[acp] + Malonyl-[acyl-carrier protein] => 3-Oxododecanoyl-[acp]. Decanoyl-[acp] + Malonyl-[acyl-carrier protein] <=> 3-Oxododecanoyl-[acp] + CO2 + Acyl-carrier protein (R04963, EC 2.3.1.41). Catalysed by 3-oxoacyl-[acyl-carrier-protein] synthase I: B224_2710.
Step 18: 3-Oxododecanoyl-[acp] <=> (3R)-3-Hydroxydodecanoyl-[acyl-carrier protein]. (3R)-3-Hydroxydodecanoyl-[acyl-carrier protein] + NADP+ <=> 3-Oxododecanoyl-[acp] + NADPH + H+ (R04964, EC 1.1.1.100). Catalysed by 3-oxoacyl-[acyl-carrier protein] reductase: B224_2527.
Step 19: (3R)-3-Hydroxydodecanoyl-[acyl-carrier protein] <=> trans-Dodec-2-enoyl-[acp]. (3R)-3-Hydroxydodecanoyl-[acyl-carrier protein] <=> trans-Dodec-2-enoyl-[acp] + H2O (R04965, EC 4.2.1.59). Catalysed by 3-hydroxyacyl-[acyl-carrier protein] dehydratase / trans-2-decenoyl-[acyl-carrier protein] isomerase: B224_2315; 3-hydroxyacyl-[acyl-carrier-protein] dehydratase: B224_4049.
Step 20: trans-Dodec-2-enoyl-[acp] <=> Dodecanoyl-[acyl-carrier protein]. Dodecanoyl-[acyl-carrier protein] + NAD+ <=> trans-Dodec-2-enoyl-[acp] + NADH + H+ (R04724, EC 1.3.1.9). Catalysed by enoyl-[acyl-carrier protein] reductase / trans-2-enoyl-CoA reductase (NAD+): B224_5288.
Step 21: Dodecanoyl-[acyl-carrier protein] + Malonyl-[acyl-carrier protein] => 3-Oxotetradecanoyl-[acp]. Dodecanoyl-[acyl-carrier protein] + Malonyl-[acyl-carrier protein] <=> 3-Oxotetradecanoyl-[acp] + CO2 + Acyl-carrier protein (R04726, EC 2.3.1.41). Catalysed by 3-oxoacyl-[acyl-carrier-protein] synthase I: B224_2710.
Step 22: 3-Oxotetradecanoyl-[acp] <=> (3R)-3-Hydroxytetradecanoyl-[acyl-carrier protein]. (3R)-3-Hydroxytetradecanoyl-[acyl-carrier protein] + NADP+ <=> 3-Oxotetradecanoyl-[acp] + NADPH + H+ (R04566, EC 1.1.1.100). Catalysed by 3-oxoacyl-[acyl-carrier protein] reductase: B224_2527.
Step 23: (3R)-3-Hydroxytetradecanoyl-[acyl-carrier protein] <=> trans-Tetradec-2-enoyl-[acp]. (3R)-3-Hydroxytetradecanoyl-[acyl-carrier protein] <=> trans-Tetradec-2-enoyl-[acp] + H2O (R04568, EC 4.2.1.59). Catalysed by 3-hydroxyacyl-[acyl-carrier protein] dehydratase / trans-2-decenoyl-[acyl-carrier protein] isomerase: B224_2315; 3-hydroxyacyl-[acyl-carrier-protein] dehydratase: B224_4049.
Step 24: trans-Tetradec-2-enoyl-[acp] <=> Tetradecanoyl-[acp]. Tetradecanoyl-[acp] + NAD+ <=> trans-Tetradec-2-enoyl-[acp] + NADH + H+ (R04966, EC 1.3.1.9). Catalysed by enoyl-[acyl-carrier protein] reductase / trans-2-enoyl-CoA reductase (NAD+): B224_5288.
Step 25: Tetradecanoyl-[acp] + Malonyl-[acyl-carrier protein] => 3-Oxohexadecanoyl-[acp]. Tetradecanoyl-[acp] + Malonyl-[acyl-carrier protein] <=> 3-Oxohexadecanoyl-[acp] + CO2 + Acyl-carrier protein (R04968, EC 2.3.1.41). Catalysed by 3-oxoacyl-[acyl-carrier-protein] synthase I: B224_2710.
Step 26: 3-Oxohexadecanoyl-[acp] <=> (3R)-3-Hydroxypalmitoyl-[acyl-carrier protein]. (3R)-3-Hydroxypalmitoyl-[acyl-carrier protein] + NADP+ <=> 3-Oxohexadecanoyl-[acp] + NADPH + H+ (R04543, EC 1.1.1.100). Catalysed by 3-oxoacyl-[acyl-carrier protein] reductase: B224_2527.
Step 27: (3R)-3-Hydroxypalmitoyl-[acyl-carrier protein] <=> trans-Hexadec-2-enoyl-[acp]. (3R)-3-Hydroxypalmitoyl-[acyl-carrier protein] <=> trans-Hexadec-2-enoyl-[acp] + H2O (R04544, EC 4.2.1.59). Catalysed by 3-hydroxyacyl-[acyl-carrier protein] dehydratase / trans-2-decenoyl-[acyl-carrier protein] isomerase: B224_2315; 3-hydroxyacyl-[acyl-carrier-protein] dehydratase: B224_4049.
Step 28: trans-Hexadec-2-enoyl-[acp] <=> Hexadecanoyl-[acp]. Hexadecanoyl-[acp] + NAD+ <=> trans-Hexadec-2-enoyl-[acp] + NADH + H+ (R04969, EC 1.3.1.9). Catalysed by enoyl-[acyl-carrier protein] reductase / trans-2-enoyl-CoA reductase (NAD+): B224_5288.

Fatty acid biosynthesis, initiation (module M00082, partly present)
Step 1: Acetyl-CoA <=> Malonyl-CoA. ATP + Acetyl-CoA + HCO3- <=> ADP + Orthophosphate + Malonyl-CoA (R00742, EC 6.4.1.2). Catalysed by acetyl-CoA carboxylase, biotin carboxylase subunit: B224_0793; acetyl-CoA carboxylase carboxyl transferase subunit alpha: B224_4041; acetyl-CoA carboxylase carboxyl transferase subunit beta: B224_2941; acetyl-CoA carboxylase biotin carboxyl carrier protein: B224_0795.
Step 2: Malonyl-CoA => Malonyl-[acyl-carrier protein]. Malonyl-CoA + Acyl-carrier protein <=> CoA + Malonyl-[acyl-carrier protein] (R01626, EC 2.3.1.39). Catalysed by [acyl-carrier-protein] S-malonyltransferase: B224_2288.
Step 3: From the substrate of step 1: Acetyl-CoA => Acetyl-[acyl-carrier protein]. Reaction R01624.
Step 4: Acetyl-[acyl-carrier protein] + Malonyl-[acyl-carrier protein] => Acetoacetyl-[acp]. Reaction R04355 (B224_2710), as in step 1 of module M00083.

Further reactions
* Hexadecanoic acid => Palmitoyl-CoA. ATP + Hexadecanoic acid + CoA <=> AMP + Palmitoyl-CoA + Diphosphate (R01280, EC 6.2.1.3). Catalysed by long-chain-fatty-acid---CoA ligase: B224_1686.
* Acyl-[acyl-carrier protein] + Malonyl-[acyl-carrier protein] => 3-Oxoacyl-[acyl-carrier protein]. Acyl-[acyl-carrier protein] + Malonyl-[acyl-carrier protein] <=> 3-Oxoacyl-[acyl-carrier protein] + CO2 + Acyl-carrier protein (R02768, EC 2.3.1.41). Catalysed by 3-oxoacyl-[acyl-carrier-protein] synthase I: B224_2710.
* 3-Oxoacyl-[acyl-carrier protein] <=> (3R)-3-Hydroxyacyl-[acyl-carrier protein]. (3R)-3-Hydroxyacyl-[acyl-carrier protein] + NADP+ <=> 3-Oxoacyl-[acyl-carrier protein] + NADPH + H+ (R02767, EC 1.1.1.100). Catalysed by 3-oxoacyl-[acyl-carrier protein] reductase: B224_2527.
* (3R)-3-Hydroxyacyl-[acyl-carrier protein] <=> trans-2,3-Dehydroacyl-[acyl-carrier protein]. (3R)-3-Hydroxyacyl-[acyl-carrier protein] <=> trans-2,3-Dehydroacyl-[acyl-carrier protein] + H2O (R10208, EC 4.2.1.59). Catalysed by 3-hydroxyacyl-[acyl-carrier protein] dehydratase / trans-2-decenoyl-[acyl-carrier protein] isomerase: B224_2315; 3-hydroxyacyl-[acyl-carrier-protein] dehydratase: B224_4049.
* trans-2,3-Dehydroacyl-[acyl-carrier protein] <=> Acyl-[acyl-carrier protein]. Acyl-[acyl-carrier protein] + NAD+ <=> trans-2,3-Dehydroacyl-[acyl-carrier protein] + NADH + H+ (R01403, EC 1.3.1.9). Catalysed by enoyl-[acyl-carrier protein] reductase / trans-2-enoyl-CoA reductase (NAD+): B224_5288.
* Hexadecanoyl-[acp] + Malonyl-[acyl-carrier protein] => 3-Oxostearoyl-[acp]. Hexadecanoyl-[acp] + Malonyl-[acyl-carrier protein] <=> 3-Oxostearoyl-[acp] + Acyl-carrier protein + CO2 (R07762, EC 2.3.1.41). Catalysed by 3-oxoacyl-[acyl-carrier-protein] synthase I: B224_2710.
* 3-Oxostearoyl-[acp] <=> (3R)-3-Hydroxyoctadecanoyl-[acyl-carrier protein]. 3-Oxostearoyl-[acp] + NADPH + H+ <=> (3R)-3-Hydroxyoctadecanoyl-[acyl-carrier protein] + NADP+ (R07763, EC 1.1.1.100). Catalysed by 3-oxoacyl-[acyl-carrier protein] reductase: B224_2527.
* (3R)-3-Hydroxyoctadecanoyl-[acyl-carrier protein] <=> (2E)-Octadecenoyl-[acp]. (3R)-3-Hydroxyoctadecanoyl-[acyl-carrier protein] <=> (2E)-Octadecenoyl-[acp] + H2O (R07764, EC 2.3.1.-, 4.2.1.-). Catalysed by 3-hydroxyacyl-[acyl-carrier-protein] dehydratase: B224_4049.
* trans-Dec-2-enoyl-[acp] <=> cis-Dec-3-enoyl-[acp] (R07639, EC 5.3.3.14). Catalysed by 3-hydroxyacyl-[acyl-carrier protein] dehydratase / trans-2-decenoyl-[acyl-carrier protein] isomerase: B224_2315.
* Long-chain fatty acid => Long-chain acyl-CoA. ATP + Long-chain fatty acid + CoA <=> AMP + Diphosphate + Long-chain acyl-CoA (R00390, EC 6.2.1.3). Catalysed by long-chain-fatty-acid---CoA ligase: B224_1686.

Modules complete in this genome
* beta-Oxidation, acyl-CoA synthesis (M00086)
* Fatty acid biosynthesis, elongation (M00083)
